Pathway: Amino sugar and nucleotide sugar metabolism - Actinobacillus lignieresii
KEGG pathway alig00520
Organism: Actinobacillus lignieresii (Prokaryotes > Bacteria > other Gammaproteobacteria > Actinobacillus)
Projected from a reference pathway through KEGG orthologs, so not all of it need apply to this organism.
Class: Metabolism > Glycan biosynthesis and metabolism

UDP-MurNAc biosynthesis, Fru-6P => UDP-MurNAc (module M00995, complete in this genome)
1. D-Fructose 6-phosphate => D-Glucosamine 6-phosphate. L-Glutamine + D-Fructose 6-phosphate <=> L-Glutamate + D-Glucosamine 6-phosphate (R00768, EC 2.6.1.16). Catalysed by glutamine---fructose-6-phosphate transaminase (isomerizing): glmS (NCTC10568_01993).
2. D-Glucosamine 6-phosphate <=> alpha-D-Glucosamine 1-phosphate. alpha-D-Glucosamine 1-phosphate <=> D-Glucosamine 6-phosphate (R02060, EC 5.4.2.10). Catalysed by phosphoglucosamine mutase: yhxB_2 (NCTC10568_00942), glmM (NCTC10568_01773).
3. alpha-D-Glucosamine 1-phosphate => N-Acetyl-alpha-D-glucosamine 1-phosphate. Acetyl-CoA + alpha-D-Glucosamine 1-phosphate <=> CoA + N-Acetyl-alpha-D-glucosamine 1-phosphate (R05332, EC 2.3.1.157). Catalysed by bifunctional UDP-N-acetylglucosamine pyrophosphorylase / glucosamine-1-phosphate N-acetyltransferase: glmU_3 (NCTC10568_00947).
4. N-Acetyl-alpha-D-glucosamine 1-phosphate => UDP-N-acetyl-alpha-D-glucosamine. UTP + N-Acetyl-alpha-D-glucosamine 1-phosphate <=> Diphosphate + UDP-N-acetyl-alpha-D-glucosamine (R00416, EC 2.7.7.23). Catalysed by bifunctional UDP-N-acetylglucosamine pyrophosphorylase / glucosamine-1-phosphate N-acetyltransferase: glmU_3.
5. UDP-N-acetyl-alpha-D-glucosamine => UDP-N-acetyl-3-(1-carboxyvinyl)-D-glucosamine. Phosphoenolpyruvate + UDP-N-acetyl-alpha-D-glucosamine <=> UDP-N-acetyl-3-(1-carboxyvinyl)-D-glucosamine + Orthophosphate (R00660, EC 2.5.1.7). Catalysed by UDP-N-acetylglucosamine 1-carboxyvinyltransferase: murA (NCTC10568_01600).
6. UDP-N-acetyl-3-(1-carboxyvinyl)-D-glucosamine => UDP-N-acetylmuramate. UDP-N-acetylmuramate + NAD+ <=> UDP-N-acetyl-3-(1-carboxyvinyl)-D-glucosamine + NADH + H+ (R03191, EC 1.3.1.98). Catalysed by UDP-N-acetylmuramate dehydrogenase: murB_1 (NCTC10568_02247). Alternatively: UDP-N-acetylmuramate + NADP+ <=> UDP-N-acetyl-3-(1-carboxyvinyl)-D-glucosamine + NADPH + H+ (R03192, EC 1.3.1.98). Catalysed by UDP-N-acetylmuramate dehydrogenase: murB_1.

UDP-Gal biosynthesis, Gal => UDP-Gal (module M00554, complete in this genome)
1. alpha-D-Galactose => alpha-D-Galactose 1-phosphate. ATP + alpha-D-Galactose <=> ADP + alpha-D-Galactose 1-phosphate (R01092, EC 2.7.1.6). Catalysed by galactokinase: galK_1 (NCTC10568_00309).
2. alpha-D-Galactose 1-phosphate <=> UDP-alpha-D-galactose. UDP-glucose + alpha-D-Galactose 1-phosphate <=> D-Glucose 1-phosphate + UDP-alpha-D-galactose (R00955, EC 2.7.7.12). Catalysed by UDPglucose--hexose-1-phosphate uridylyltransferase: galT (NCTC10568_00311).

GDP-Man biosynthesis, Fru-6P => GDP-Man (module M01000, partly present)
1. D-Fructose 6-phosphate <=> D-Mannose 6-phosphate. D-Mannose 6-phosphate <=> D-Fructose 6-phosphate (R00772, EC 5.3.1.8). Catalysed by mannose-6-phosphate isomerase: manA_1 (NCTC10568_01731).
2. D-Mannose 6-phosphate <=> D-Mannose 1-phosphate (R01818, EC 5.4.2.8). Catalysed by phosphomannomutase: manB (NCTC10568_00790), yhxB_1 (NCTC10568_00941).
3. D-Mannose 1-phosphate <=> GDP-mannose. Reaction R00885. No gene is listed for this step.

Further reactions
* 1,6-Anhydro-N-acetyl-beta-muramate => N-Acetylmuramic acid 6-phosphate. ATP + 1,6-Anhydro-N-acetyl-beta-muramate + H2O <=> ADP + N-Acetylmuramic acid 6-phosphate (R12755, EC 2.7.1.170). Catalysed by anhydro-N-acetylmuramic acid kinase: anmK (NCTC10568_01877).
* D-Glucose 1-phosphate <=> UDP-glucose. UTP + D-Glucose 1-phosphate <=> Diphosphate + UDP-glucose (R00289, EC 2.7.7.9). Catalysed by UTP--glucose-1-phosphate uridylyltransferase: galU (NCTC10568_00791).
* N-Acetyl-D-glucosamine => N-Acetyl-D-glucosamine 6-phosphate. ATP + N-Acetyl-D-glucosamine <=> ADP + N-Acetyl-D-glucosamine 6-phosphate (R01201, EC 2.7.1.59). Catalysed by N-acetylglucosamine kinase: nagK (NCTC10568_01103).
* UDP-glucose <=> UDP-alpha-D-galactose (R00291, EC 5.1.3.2). Catalysed by UDP-glucose 4-epimerase: galE (NCTC10568_01615).
* D-Glucosamine 6-phosphate => D-Fructose 6-phosphate. D-Glucosamine 6-phosphate + H2O <=> D-Fructose 6-phosphate + Ammonia (R00765, EC 3.5.99.6). Catalysed by glucosamine-6-phosphate deaminase: nagB (NCTC10568_02131).
* UDP-N-acetyl-alpha-D-glucosamine <=> UDP-N-acetyl-D-mannosamine (R00420, EC 5.1.3.14). Catalysed by UDP-N-acetylglucosamine 2-epimerase (non-hydrolysing): wecB (NCTC10568_01907).
* N-Acetyl-D-mannosamine => N-Acetyl-D-mannosamine 6-phosphate. ATP + N-Acetyl-D-mannosamine <=> ADP + N-Acetyl-D-mannosamine 6-phosphate (R02705, EC 2.7.1.60). Catalysed by N-acylmannosamine kinase: nanK (NCTC10568_02129).
* N-Acetyl-D-mannosamine 6-phosphate <=> N-Acetyl-D-glucosamine 6-phosphate. N-Acetyl-D-glucosamine 6-phosphate <=> N-Acetyl-D-mannosamine 6-phosphate (R02087, EC 5.1.3.9). Catalysed by N-acylglucosamine-6-phosphate 2-epimerase: nanE (NCTC10568_02128).
* N-Acetyl-D-glucosamine 6-phosphate => D-Glucosamine 6-phosphate. N-Acetyl-D-glucosamine 6-phosphate + H2O <=> D-Glucosamine 6-phosphate + Acetate (R02059, EC 3.5.1.25). Catalysed by N-acetylglucosamine-6-phosphate deacetylase: nagA (NCTC10568_02132).
* N-Acetyl-D-glucosamine => N-Acetyl-D-glucosamine 6-phosphate. Protein N(pi)-phospho-L-histidine + N-Acetyl-D-glucosamine <=> Protein histidine + N-Acetyl-D-glucosamine 6-phosphate (R05199, EC 2.7.1.193). Catalysed by sugar PTS system EIIA component: crr (NCTC10568_01640).
* Chitobiose => N-Acetyl-D-glucosamine. Chitobiose + H2O <=> 2 N-Acetyl-D-glucosamine (R00022, EC 3.2.1.52). Catalysed by beta-N-acetylhexosaminidase: nagZ (NCTC10568_01392); hexosaminidase: dspB (NCTC10568_01369).
* N-Acetylmuramic acid 6-phosphate <=> N-Acetyl-D-glucosamine 6-phosphate. (R)-Lactate + N-Acetyl-D-glucosamine 6-phosphate <=> N-Acetylmuramic acid 6-phosphate + H2O (R08555, EC 4.2.1.126). Catalysed by N-acetylmuramic acid 6-phosphate etherase: murQ (NCTC10568_01878).
* N-Acetylmuramate => N-Acetylmuramic acid 6-phosphate. N-Acetylmuramate + Protein N(pi)-phospho-L-histidine <=> N-Acetylmuramic acid 6-phosphate + Protein histidine (R08559, EC 2.7.1.192). Catalysed by sugar PTS system EIIA component: crr.
* alpha-D-Glucose 6-phosphate <=> beta-D-Fructose 6-phosphate (R02740, EC 5.3.1.9). Catalysed by glucose-6-phosphate isomerase: pgi (NCTC10568_01421).
* alpha-D-Glucose 6-phosphate <=> D-Fructose 6-phosphate (R13199, EC 5.3.1.9). Catalysed by glucose-6-phosphate isomerase: pgi.
* D-Glucose 1-phosphate <=> ADP-glucose. ATP + D-Glucose 1-phosphate <=> Diphosphate + ADP-glucose (R00948, EC 2.7.7.27). Catalysed by glucose-1-phosphate adenylyltransferase: glgC (NCTC10568_01175).
* D-Mannose => D-Mannose 6-phosphate. Protein N(pi)-phospho-L-histidine + D-Mannose <=> Protein histidine + D-Mannose 6-phosphate (R02630, EC 2.7.1.191). Catalysed by mannose PTS system EIIAB component: manX_1 (NCTC10568_01727), manX_2 (NCTC10568_02029); mannose PTS system EIIC component: manY_1 (NCTC10568_01728), manY_2 (NCTC10568_02028); mannose PTS system EIID component: manZ_1 (NCTC10568_01729), manZ_2 (NCTC10568_02027).
* D-Fructose => D-Fructose 6-phosphate. ATP + D-Fructose <=> ADP + D-Fructose 6-phosphate (R00760, EC 2.7.1.4). Catalysed by fructokinase: rbsK3 (NCTC10568_02434).
* D-Glucose => alpha-D-Glucose 6-phosphate. Protein N(pi)-phospho-L-histidine + D-Glucose <=> Protein histidine + alpha-D-Glucose 6-phosphate (R02738, EC 2.7.1.199). Catalysed by sugar PTS system EIIA component: crr.

Other genes on the map
* nanA (NCTC10568_02130): N-acetylneuraminate lyase [K01639; EC 4.1.3.3]
* wecC (NCTC10568_01906): UDP-N-acetyl-D-mannosamine dehydrogenase [K02472; EC 1.1.1.336]

Modules complete in this genome
* UDP-Gal biosynthesis, Gal => UDP-Gal (M00554)
* UDP-GlcNAc biosynthesis, prokaryotes, Fru-6P => UDP-GlcNAc (M00909)
* UDP-MurNAc biosynthesis, Fru-6P => UDP-MurNAc (M00995)
